Organism: Triticum turgidum
Source: MapMan bin assignment (PLAZA 5.0)

Genes assigned to this bin (2):
- TRITD6Av1G065590
- TRITD6Bv1G070210

MapMan bin: Photosynthesis > photophosphorylation > chlororespiration > NADH dehydrogenase-like (NDH) complex > assembly and maintenance > ndhA-specific mRNA splicing factor
Identifier: 1.1.8.1.6.1
Parent bin: Photosynthesis > photophosphorylation > chlororespiration > NADH dehydrogenase-like (NDH) complex > assembly and maintenance
